Hydrogen sulfide biosynthesis in Paenibacillus validus

Class: Sulfur metabolism. Proteins placed by automatic annotation (unreviewed entries).

Sub-pathway: sulfite from sulfate
Step 1 of 3: sulfate adenylyltransferase (EC 2.7.7.4). Genes: sat (GNP93_22915, A0A7X2ZFV1)
  sulfate + ATP + H(+) = adenosine 5'-phosphosulfate + diphosphate [RHEA:18133]
Step 2 of 3: adenylyl-sulfate kinase (EC 2.7.1.25). Genes: cysC (GNP93_25485, A0A7X3CUX7)
  adenosine 5'-phosphosulfate + ATP = 3'-phosphoadenylyl sulfate + ADP + H(+) [RHEA:24152]
